Carbohydrate metabolism > trehalose metabolism > trehalase
Marchantia polymorpha, MapMan bin assignment (MapMan store resource 538)

Identifier: 3.3.3
Parent bin: Carbohydrate metabolism > trehalose metabolism

Genes assigned to this bin (2):
- mapoly0014s0133
- mapoly0055s0045
